Growth and developmental processes

Organism: Hordeum vulgare
Source: Plant Reactome R-HVU-9030769; GO: developmental process (GO:0032502)

Inferred computationally, by protein orthology, from the curated rice pathway; names of forms and residue numbers follow that pathway's proteins.

Contains the pathways:
- Reproductive structure development
- Vegetative structure development

Genes (sub-pathways included) (210): HORVU.MOREX.r3.1HG0054220, HORVU.MOREX.r3.1HG0095390, HORVU.MOREX.r3.2HG0110800, HORVU.MOREX.r3.2HG0194180, HORVU.MOREX.r3.3HG0268430, HORVU.MOREX.r3.3HG0320770, HORVU.MOREX.r3.3HG0320820, HORVU.MOREX.r3.4HG0344800, HORVU.MOREX.r3.4HG0356750, HORVU.MOREX.r3.4HG0408520, HORVU.MOREX.r3.5HG0485450, HORVU.MOREX.r3.6HG0620450, HORVU.MOREX.r3.6HG0631730, HORVU.MOREX.r3.7HG0636890, HORVU.MOREX.r3.7HG0654120, HORVU.MOREX.r3.7HG0661920, HORVU.MOREX.r3.7HG0671540, HORVU.MOREX.r3.7HG0751650, HORVU.MOREX.r3.7HG0751660, HORVU.MOREX.r3.UnG0790040, LOC123394937, LOC123395059, LOC123395373, LOC123395391, LOC123395676, LOC123395705, LOC123395806, LOC123395868, LOC123398083, LOC123398334, LOC123398465, LOC123398626, LOC123399101, LOC123399148, LOC123399381, LOC123399406, LOC123399694, LOC123399996, LOC123400184, LOC123400210, LOC123401012, LOC123401618, LOC123401738, LOC123401933, LOC123402167, LOC123402189, LOC123402338, LOC123402459, LOC123402491, LOC123402650, LOC123402860, LOC123403770, LOC123403939, LOC123403970, LOC123404245, LOC123404271, LOC123405979, LOC123406160, LOC123406345, LOC123406401, LOC123406934, LOC123406977, LOC123406986, LOC123407056, LOC123407080, LOC123407106, LOC123407122, LOC123407173, LOC123407449, LOC123407866, LOC123408114, LOC123408708, LOC123409685, LOC123409698, LOC123409789, LOC123409836, LOC123410003, LOC123410008, LOC123410275, LOC123410679, LOC123410814, LOC123411161, LOC123411181, LOC123411331, LOC123411476, LOC123411798, LOC123412222, LOC123412454, LOC123412495, LOC123412685, LOC123412811, LOC123412850, LOC123412922, LOC123412954, LOC123413594, LOC123413622, LOC123417153, LOC123424581, LOC123424625, LOC123425226, LOC123425454, LOC123425502, LOC123425569, LOC123425955, LOC123425981, LOC123426144, LOC123426286, LOC123426335, LOC123426357, LOC123426568, LOC123426793, LOC123426801, LOC123426924, LOC123426925, LOC123427002, LOC123427123, LOC123427761, LOC123427900, LOC123428010, LOC123428054, LOC123428152, LOC123428407, LOC123428415, LOC123429504, LOC123430490, LOC123430964, LOC123430999, LOC123431066, LOC123431291, LOC123431332, LOC123433959, LOC123435737, LOC123436626, LOC123437679, LOC123439692, LOC123439751, LOC123439992, LOC123440171, LOC123440385, LOC123440588, LOC123440949, LOC123442173, LOC123442615, LOC123442908, LOC123442959, LOC123443084, LOC123443097, LOC123443261, LOC123443377, LOC123443393, LOC123443878, LOC123443902, LOC123443962, LOC123443976, LOC123444098, LOC123444161, LOC123444371, LOC123444433, LOC123444670, LOC123444861, LOC123444962, LOC123445055, LOC123445059, LOC123445210, LOC123445241, LOC123445261, LOC123445313, LOC123445343, LOC123445679, LOC123447192, LOC123447439, LOC123447463, LOC123447634, LOC123447656, LOC123447684, LOC123447791, LOC123448048, LOC123448376, LOC123448543, LOC123448590, LOC123448743, LOC123448812, LOC123448866, LOC123448926, LOC123448946, LOC123449090, LOC123449126, LOC123449539, LOC123449540, LOC123449559, LOC123449659, LOC123449765, LOC123449830, LOC123449878, LOC123449900, LOC123449979, LOC123450253, LOC123451189, LOC123451451, LOC123451814, LOC123452146, LOC123452176, LOC123452274, LOC123452366, LOC123452543, LOC123452695, LOC123452851, LOC123452988, LOC123453013, LOC123453117